DNA replication in Tolumonas auensis DSM 9187

Class: Genetic information processing. Proteins placed by automatic annotation (unreviewed entries).

Member: ribonucleoside-diphosphate reductase (EC 1.17.4.1). Genes: Tola_1429 (C4LEM7)
  a 2'-deoxyribonucleoside 5'-diphosphate + [thioredoxin]-disulfide + H2O = a ribonucleoside 5'-diphosphate + [thioredoxin]-dithiol [RHEA:23252]
Other members. Genes: Tola_1428 (C4LEM6)
